Organism: Brassica napus
Source: MapMan bin assignment (PLAZA 5.0)

Nucleoporin (6):
A02p14020, A07p20280, C02p22570, C06p05790, C06p05800, C06p19070

Nucleoporin (2):
A07p39190, C06p47380

MapMan bin: Protein translocation > nucleus > nucleocytoplasmic transport > nuclear pore complex (NPC) > transmembrane ring
Identifier: 23.5.1.1.4
Parent bin: Protein translocation > nucleus > nucleocytoplasmic transport > nuclear pore complex (NPC)
Child terms with annotated genes: Protein translocation > nucleus > nucleocytoplasmic transport > nuclear pore complex (NPC) > transmembrane ring > nucleoporin (GP210) (6); Protein translocation > nucleus > nucleocytoplasmic transport > nuclear pore complex (NPC) > transmembrane ring > nucleoporin (NDC1) (2)
